MapMan bin: Vesicle trafficking > post-Golgi trafficking > vesicle tethering > RAB-GTPase membrane association > RAB-GDI displacement factor (GDF) activities > B-G-class Rab-GDF protein
Species: Zea mays
Database: MapMan bin assignment (PLAZA 5.0)
Identifier: 22.3.4.4.3.2
Parent bin: Vesicle trafficking > post-Golgi trafficking > vesicle tethering > RAB-GTPase membrane association > RAB-GDI displacement factor (GDF) activities

Genes assigned to this bin (10):
LOC100192789, LOC100273220, LOC100280799, LOC100280819, LOC100282099, LOC100282720, LOC100283796, LOC100283839, LOC100284987, LOC100285355
